MapMan bin: Photosynthesis > CAM/C4 photosynthesis > phosphoenolpyruvate (PEP) carboxylase activity
Species: Lactuca sativa
Database: MapMan bin assignment (PLAZA 5.0)
Identifier: 1.4.1
Parent bin: Photosynthesis > CAM/C4 photosynthesis
Child terms with annotated genes: Photosynthesis > CAM/C4 photosynthesis > phosphoenolpyruvate (PEP) carboxylase activity > PEP carboxylase (4); Photosynthesis > CAM/C4 photosynthesis > phosphoenolpyruvate (PEP) carboxylase activity > PEP carboxylase regulatory kinase (PPCK) (3)

Photosynthesis > CAM/C4 photosynthesis > phosphoenolpyruvate (PEP) carboxylase activity > PEP carboxylase (4):
Lsat_1_v5_gn_7_103521, Lsat_1_v5_gn_8_141241, Lsat_1_v5_gn_8_38141, Lsat_1_v5_gn_9_100240

Photosynthesis > CAM/C4 photosynthesis > phosphoenolpyruvate (PEP) carboxylase activity > PEP carboxylase regulatory kinase (PPCK) (3):
Lsat_1_v5_gn_0_401, Lsat_1_v5_gn_8_2820, Lsat_1_v5_gn_2_107961
